A KEGG organism pathway
Organism: Acinonyx jubatus (cheetah) (Eukaryotes > Animals > Mammals > Carnivora)
Derived from the reference map by orthology, which does not show that the pathway is active here.

## Interactions and regulation (reference wiring, genes placed by orthology)
* UDP-N-acetyl-alpha-D-glucosamine activates CAMK2B group (CAMK2B, CAMK2G, CAMK2D, CAMK2A), TNNI3 and PLN.
* UDP-N-acetyl-alpha-D-glucosamine inhibits SP1.
* CAMK2B group activates RYR2.
* SP1 indirectly activates ATP2A1/ATP2A2/ATP2A3.
* PRKCB indirectly activates NFKB1/RELA.
* NFKB1/RELA induces expression of MMP2/MMP9, COL1A2/COL1A1/COL3A1 and TGFB1/TGFB2/TGFB3.
* NFKB1/RELA indirectly activates AGT, REN and CMA1.
* [Protein]-N(epsilon)-(carboxymethyl)lysine/[Protein]-N(epsilon)-(carboxyethyl)lysine/[Protein]-pyrraline indirectly activates NFKB1/RELA.
* [Protein]-N(epsilon)-(carboxymethyl)lysine/[Protein]-N(epsilon)-(carboxyethyl)lysine/[Protein]-pyrraline activates AGER.
* AGER indirectly activates MAPK14 group (MAPK14, MAPK13, MAPK12, MAPK11), the complex of CYBB + 113604395 [CYBA] + NCF1 + NCF2 + RAC1/RAC2 + NCF4, NFKB1/RELA and MAPK9/MAPK10/MAPK8.
* REN activates Angiotensin I.
* Hydrogen peroxide/Superoxide indirectly activates NFKB1/RELA.
* CMA1 activates Angiotensin II.
* AGTR1 indirectly activates the complex of CYBB + 113604395 [CYBA] + NCF1 + NCF2 + RAC1/RAC2 + NCF4.
* Fatty acid activates PPARA.
* PPARA induces expression of CPT1B, PDK4/PDK2/PDK3 and CD36.
* INS activates INSR.
* INSR activates IRS1 by phosphorylation.
* IRS1 has lost its interaction with PIK3CA group (PIK3CA, PIK3CB, PIK3CD, PIK3R2, PIK3R3, PIK3R1).
* PIK3CA group has lost its interaction with Phosphatidylinositol-3,4,5-trisphosphate.
* Phosphatidylinositol-3,4,5-trisphosphate activates AKT3/AKT2/AKT1.
* AKT3/AKT2/AKT1 indirectly activates MTOR.
* AKT3/AKT2/AKT1 activates TBC1D4 by phosphorylation.
* AKT3/AKT2/AKT1 has lost its interaction with GSK3B.
* GSK3B inhibits GYS2/GYS1 by phosphorylation.
* GYS2/GYS1 activates Starch.
* PTEN inhibits Phosphatidylinositol-3,4,5-trisphosphate by dephosphorylation.
* N-Acylsphingosine activates PRKCA/PRKCD, PTPA, PPP1CC/PPP1CB/PPP1CA, CTSD and PRKCZ.
* PRKCA/PRKCD inhibits IRS1 by phosphorylation.
* PDK4/PDK2/PDK3 inhibits PDHA1/PDHA2/PDHB.
* Hydrogen peroxide activates VDAC1 group (VDAC1, VDAC2, VDAC3, SLC25A5, SLC25A6, SLC25A4, SLC25A31, PPIF, 106976249 [VDAC3], 106970551 [SLC25A4S]).
* Hydrogen peroxide/Superoxide indirectly activates PRKCA/PRKCB/PRKCG.
* PRKCA/PRKCB/PRKCG indirectly inhibits NOS3.
* NOS3 activates Nitric oxide.
* UDP-N-acetyl-alpha-D-glucosamine inhibits NOS3.
* PARP1 inhibits GAPDH/106974111 [GAPDH]/106974545 [GAPDH].
* TGFB1/TGFB2/TGFB3 activates TGFBR1/TGFBR2.
* TGFBR1/TGFBR2 activates SMAD2/SMAD3.
* SMAD2/SMAD3 induces expression of TGFB1/TGFB2/TGFB3, COL1A2/COL1A1/COL3A1 and MMP2/MMP9.
* ACE/106978683 [ACE] activates Angiotensin II.
* Angiotensin II activates AGTR1.
* AGTR1 indirectly activates PLCB2 group (PLCB2, PLCB4, PLCB1, PLCB3).
* D-Glucose indirectly activates PRKCB.
* PRKCB indirectly activates TGFB1/TGFB2/TGFB3, COL1A2/COL1A1/COL3A1 and MMP2/MMP9.
* Diacylglycerol activates PLCB2 group and PRKCB.
* D-Glucose indirectly inhibits G6PD.
* G6PD has lost its interaction with NADPH.
* GSR has lost its interaction with Glutathione.

## Genes
* G6PD (106988816): glucose-6-phosphate 1-dehydrogenase isoform X2 [K00036; EC 1.1.1.49, 1.1.1.363]
* GAPDH (106965447): glyceraldehyde-3-phosphate dehydrogenase [K00134; EC 1.2.1.12]
* 106974111: LOW QUALITY PROTEIN: glyceraldehyde-3-phosphate dehydrogenase-like [K00134; EC 1.2.1.12]
* 106974545: LOW QUALITY PROTEIN: glyceraldehyde-3-phosphate dehydrogenase-like [K00134; EC 1.2.1.12]
* PDHA1 (106981925): pyruvate dehydrogenase E1 component subunit alpha, somatic form, mitochondrial [K00161; EC 1.2.4.1]
* PDHA2 (106983779): pyruvate dehydrogenase E1 component subunit alpha, testis-specific form, mitochondrial [K00161; EC 1.2.4.1]
* PDHB (106968838): pyruvate dehydrogenase E1 component subunit beta, mitochondrial [K00162; EC 1.2.4.1]
* SDHA (106988566): succinate dehydrogenase [ubiquinone] flavoprotein subunit, mitochondrial isoform X1 [K00234; EC 1.3.5.1]
* SDHB (106975612): succinate dehydrogenase [ubiquinone] iron-sulfur subunit, mitochondrial isoform X1 [K00235; EC 1.3.5.1]
* SDHC (106978541): succinate dehydrogenase (ubiquinone) cytochrome b560 subunit [K00236]
* SDHD (106984276): succinate dehydrogenase (ubiquinone) membrane anchor subunit [K00237]
* GSR (106966553): glutathione reductase, mitochondrial [K00383; EC 1.8.1.7]
* 106975763: cytochrome b-c1 complex subunit Rieske, mitochondrial [K00411; EC 7.1.1.8]
* CYTB (2654014): ubiquinol-cytochrome c reductase cytochrome b subunit [K00412]
* 106965683: ubiquinol-cytochrome c reductase cytochrome c1 subunit [K00413]
* 106979218: cytochrome b-c1 complex subunit 1, mitochondrial isoform X1 [K00414]
* 106970509: cytochrome b-c1 complex subunit 2, mitochondrial [K00415]
* 106973356: ubiquinol-cytochrome c reductase subunit 6 [K00416]
* 106983863: ubiquinol-cytochrome c reductase subunit 7 [K00417]
* 106970708: ubiquinol-cytochrome c reductase subunit 8 [K00418]
* 106985465: ubiquinol-cytochrome c reductase subunit 9 [K00419]
* 106983706: ubiquinol-cytochrome c reductase subunit 10 [K00420]
* GYS2 (106967981): glycogen [starch] synthase, liver [K00693; EC 2.4.1.11]
* GYS1 (106988702): glycogen [starch] synthase, muscle [K00693; EC 2.4.1.11]
* GFPT1 (106967754): glutamine--fructose-6-phosphate aminotransferase [isomerizing] 1 isoform X4 [K00820; EC 2.6.1.16]
* GFPT2 (106969929): glutamine--fructose-6-phosphate aminotransferase [isomerizing] 2 [K00820; EC 2.6.1.16]
* PDK4 (106970005): pyruvate dehydrogenase kinase, isozyme 4 [K00898; EC 2.7.11.2]
* PDK2 (106985184): pyruvate dehydrogenase kinase, isozyme 2 isoform X1 [K00898; EC 2.7.11.2]
* PDK3 (106986815): pyruvate dehydrogenase kinase, isozyme 3 isoform X1 [K00898; EC 2.7.11.2]
* PIK3CA (106973880): phosphatidylinositol 4,5-bisphosphate 3-kinase catalytic subunit alpha isoform [K00922; EC 2.7.1.153]
* PIK3CB (106984265): phosphatidylinositol 4,5-bisphosphate 3-kinase catalytic subunit beta isoform isoform X1 [K00922; EC 2.7.1.153]
* PIK3CD (106984896): phosphatidylinositol 4,5-bisphosphate 3-kinase catalytic subunit delta isoform isoform X1 [K00922; EC 2.7.1.153]
* PTEN (106980972): phosphatidylinositol 3,4,5-trisphosphate 3-phosphatase and dual-specificity protein phosphatase PTEN isoform X4 [K01110; EC 3.1.3.16, 3.1.3.48, 3.1.3.67]
* ACE (106978669): angiotensin-converting enzyme isoform X1 [K01283; EC 3.4.15.1]
* 106978683: LOW QUALITY PROTEIN: angiotensin-converting enzyme-like protein Ace3 [K01283; EC 3.4.15.1]
* CMA1 (106987876): chymase isoform X1 [K01329; EC 3.4.21.39]
* CTSD (106971074): cathepsin D [K01379; EC 3.4.23.5]
* REN (106972902): renin [K01380; EC 3.4.23.15]
* MMP2 (106973291): 72 kDa type IV collagenase [K01398; EC 3.4.24.24]
* MMP9 (106969010): matrix metalloproteinase-9 isoform X1 [K01403; EC 3.4.24.35]
* ATP8 (2654016): F-type H+-transporting ATPase subunit 8 [K02125]
* ATP6 (2654017): F-type H+-transporting ATPase subunit a [K02126]
* ATP5PB (106969635): F-type H+-transporting ATPase subunit b [K02127]
* ATP5MC3 (106988091): ATP synthase F(0) complex subunit C3, mitochondrial [K02128]
* ATP5PF (106983463): F-type H+-transporting ATPase subunit 6 [K02131]
* ATP5F1A (106972958): F-type H+-transporting ATPase subunit alpha [K02132]
* ATP5F1B (106986914): ATP synthase subunit beta, mitochondrial [K02133; EC 7.1.2.2]
* ATP5F1D (106983723): F-type H+-transporting ATPase subunit delta [K02134]
* ATP5F1E (106969917): F-type H+-transporting ATPase subunit epsilon [K02135]
* 113603003: F-type H+-transporting ATPase subunit epsilon [K02135]
* ATP5F1C (106981258): F-type H+-transporting ATPase subunit gamma [K02136]
* ATP5PO (106966448): F-type H+-transporting ATPase subunit O [K02137]
* ATP5PD (106987799): F-type H+-transporting ATPase subunit d [K02138]
* COX1 (2654020): cytochrome c oxidase subunit I [K02256; EC 7.1.1.9]
* COX2 (2654015): cytochrome c oxidase subunit 2 [K02261]
* COX3 (2654021): cytochrome c oxidase subunit 3 [K02262]
* 106986011: cytochrome c oxidase subunit 4 isoform 2, mitochondrial isoform X2 [K02263]
* 106971690: cytochrome c oxidase subunit 6A1, mitochondrial [K02266]
* 106976368: cytochrome c oxidase subunit 6A1, mitochondrial-like [K02266]
* 106979089: cytochrome c oxidase subunit 6A2, mitochondrial [K02266]
* 113593345: cytochrome c oxidase subunit 6B2 isoform X1 [K02267]
* 106980041: cytochrome c oxidase subunit 6c [K02268]
* 106980214: cytochrome c oxidase subunit 7A2, mitochondrial [K02270]
* 106978596: cytochrome c oxidase subunit 7c [K02272]
* 106981758: cytochrome c oxidase subunit 8 [K02273]
* NFKB1 (106984704): nuclear factor NF-kappa-B p105 subunit [K02580]
* PIK3R2 (106969150): phosphatidylinositol 3-kinase regulatory subunit beta [K02649]
* PIK3R3 (106973297): LOW QUALITY PROTEIN: phosphatidylinositol 3-kinase regulatory subunit gamma [K02649]
* PIK3R1 (106976917): phosphatidylinositol 3-kinase regulatory subunit alpha isoform X2 [K02649]
* PRKCA (106975306): protein kinase C alpha type isoform X1 [K02677; EC 2.7.11.13]
* GSK3B (106968274): glycogen synthase kinase-3 beta isoform X2 [K03083; EC 2.7.11.26]
* ND1 (2654018): NADH dehydrogenase subunit 1 [K03878; EC 7.1.1.2]
* ND2 (2654019): NADH dehydrogenase subunit 2 [K03879; EC 7.1.1.2]
* ND3 (2654022): NADH dehydrogenase subunit 3 [K03880; EC 7.1.1.2]
* ND4 (2654024): NADH dehydrogenase subunit 4 [K03881; EC 7.1.1.2]
* ND4L (2654023): NADH dehydrogenase subunit 4L [K03882; EC 7.1.1.2]
* ND5 (2654012): NADH dehydrogenase subunit 5 [K03883; EC 7.1.1.2]
* ND6 (2654013): NADH dehydrogenase subunit 6 [K03884; EC 7.1.1.2]
* NDUFS1 (106976705): NADH-ubiquinone oxidoreductase 75 kDa subunit, mitochondrial [K03934; EC 7.1.1.2]
* NDUFS2 (106978535): NADH dehydrogenase [ubiquinone] iron-sulfur protein 2, mitochondrial [K03935; EC 7.1.1.2]
* NDUFS3 (106978014): NADH dehydrogenase [ubiquinone] iron-sulfur protein 3, mitochondrial [K03936; EC 7.1.1.2]
* NDUFS4 (106987822): NADH dehydrogenase (ubiquinone) Fe-S protein 4 [K03937]
* NDUFS5 (106973277): NADH dehydrogenase (ubiquinone) Fe-S protein 5 [K03938]
* NDUFS6 (106985116): NADH dehydrogenase (ubiquinone) Fe-S protein 6 [K03939]
* NDUFS7 (106983725): NADH dehydrogenase [ubiquinone] iron-sulfur protein 7, mitochondrial [K03940; EC 7.1.1.2]
* NDUFS8 (106971093): NADH dehydrogenase [ubiquinone] iron-sulfur protein 8, mitochondrial isoform X1 [K03941; EC 7.1.1.2]
* NDUFV1 (106971097): NADH dehydrogenase [ubiquinone] flavoprotein 1, mitochondrial [K03942; EC 7.1.1.2]
* NDUFV2 (106965538): NADH dehydrogenase [ubiquinone] flavoprotein 2, mitochondrial [K03943; EC 7.1.1.2]
* NDUFV3 (106985643): NADH dehydrogenase (ubiquinone) flavoprotein 3 [K03944]
* NDUFA2 (106967613): NADH dehydrogenase (ubiquinone) 1 alpha subcomplex subunit 2 [K03946]
* NDUFA3 (106980905): NADH dehydrogenase (ubiquinone) 1 alpha subcomplex subunit 3 [K03947]
* NDUFA5 (106970647): NADH dehydrogenase (ubiquinone) 1 alpha subcomplex subunit 5 [K03949]
* NDUFA6 (106979939): NADH dehydrogenase (ubiquinone) 1 alpha subcomplex subunit 6 [K03950]
* NDUFA7 (106970812): NADH dehydrogenase (ubiquinone) 1 alpha subcomplex subunit 7 [K03951]
* NDUFA8 (106986639): NADH dehydrogenase (ubiquinone) 1 alpha subcomplex subunit 8 [K03952]
* NDUFA9 (106965376): NADH dehydrogenase (ubiquinone) 1 alpha subcomplex subunit 9 [K03953]
* NDUFA10 (106984576): NADH dehydrogenase (ubiquinone) 1 alpha subcomplex subunit 10 [K03954]
* NDUFAB1 (106970452): NADH dehydrogenase (ubiquinone) 1 alpha/beta subcomplex 1, acyl-carrier protein [K03955]
* NDUFA11 (106975443): NADH dehydrogenase (ubiquinone) 1 alpha subcomplex subunit 11 [K03956]
* NDUFB1 (106987907): NADH dehydrogenase (ubiquinone) 1 beta subcomplex subunit 1 [K03957]
* NDUFB2 (106970440): NADH dehydrogenase (ubiquinone) 1 beta subcomplex subunit 2 [K03958]
* NDUFB3 (106987992): NADH dehydrogenase (ubiquinone) 1 beta subcomplex subunit 3 [K03959]
* NDUFB4 (106975429): NADH dehydrogenase (ubiquinone) 1 beta subcomplex subunit 4 [K03960]
* NDUFB5 (106973888): NADH dehydrogenase (ubiquinone) 1 beta subcomplex subunit 5 [K03961]
* NDUFB6 (106976043): NADH dehydrogenase (ubiquinone) 1 beta subcomplex subunit 6 [K03962]
* NDUFB7 (113596581): NADH dehydrogenase (ubiquinone) 1 beta subcomplex subunit 7 [K03963]
* NDUFB8 (106966869): NADH dehydrogenase (ubiquinone) 1 beta subcomplex subunit 8 [K03964]
* NDUFB9 (106986567): NADH dehydrogenase (ubiquinone) 1 beta subcomplex subunit 9 [K03965]
* NDUFB10 (106982778): NADH dehydrogenase (ubiquinone) 1 beta subcomplex subunit 10 [K03966]
* NDUFC1 (106976195): NADH dehydrogenase (ubiquinone) 1 subunit C1 [K03967]
* NDUFC2 (106980810): NADH dehydrogenase (ubiquinone) 1 subunit C2 [K03968]
* AGTR1 (106975222): type-1 angiotensin II receptor [K04166]
* TGFBR2 (106984570): TGF-beta receptor type-2 isoform X1 [K04388; EC 2.7.11.30]
* RAC1 (106982604): ras-related C3 botulinum toxin substrate 1 isoform X2 [K04392]
* MAPK9 (106969894): mitogen-activated protein kinase 9 isoform X1 [K04440; EC 2.7.11.24]
* MAPK10 (106970668): mitogen-activated protein kinase 10 isoform X3 [K04440; EC 2.7.11.24]
* MAPK8 (106989581): mitogen-activated protein kinase 8 isoform X1 [K04440; EC 2.7.11.24]
* MAPK14 (106972759): mitogen-activated protein kinase 14 isoform X1 [K04441; EC 2.7.11.24]
* MAPK13 (106972806): mitogen-activated protein kinase 13 isoform X1 [K04441; EC 2.7.11.24]
* MAPK12 (106987636): mitogen-activated protein kinase 12 isoform X1 [K04441; EC 2.7.11.24]
* MAPK11 (106987637): mitogen-activated protein kinase 11 isoform X1 [K04441; EC 2.7.11.24]
* AKT3 (106975558): RAC-gamma serine/threonine-protein kinase isoform X2 [K04456; EC 2.7.11.1]
* AKT2 (106979622): RAC-beta serine/threonine-protein kinase isoform X1 [K04456; EC 2.7.11.1]
* AKT1 (106985046): RAC-alpha serine/threonine-protein kinase [K04456; EC 2.7.11.1]
* SMAD2 (106972947): mothers against decapentaplegic homolog 2 isoform X1 [K04500]
* CAMK2B (106968235): calcium/calmodulin-dependent protein kinase type II subunit beta isoform X1 [K04515; EC 2.7.11.17]
* CAMK2G (106970983): calcium/calmodulin-dependent protein kinase type II subunit gamma isoform X1 [K04515; EC 2.7.11.17]
* CAMK2D (106977318): calcium/calmodulin-dependent protein kinase type II subunit delta isoform X1 [K04515; EC 2.7.11.17]
* CAMK2A (106985400): calcium/calmodulin-dependent protein kinase type II subunit alpha isoform X1 [K04515; EC 2.7.11.17]
* INS (113595531): insulin [K04526]
* INSR (106979040): insulin receptor isoform X1 [K04527; EC 2.7.10.1]
* TGFBR1 (106972043): TGF-beta receptor type-1 isoform X3 [K04674; EC 2.7.11.30]
* SP1 (106983094): transcription factor Sp1 [K04684]
* RELA (106971136): transcription factor p65 [K04735]
* RYR2 (106987226): ryanodine receptor 2 [K04962]
* PLN (106968324): phospholamban [K05852]
* ATP2A1 (106966172): LOW QUALITY PROTEIN: sarcoplasmic/endoplasmic reticulum calcium ATPase 1 [K05853; EC 7.2.2.10]
* ATP2A2 (106967538): sarcoplasmic/endoplasmic reticulum calcium ATPase 2 [K05853; EC 7.2.2.10]
* ATP2A3 (106987362): sarcoplasmic/endoplasmic reticulum calcium ATPase 3 isoform X1 [K05853; EC 7.2.2.10]
* PLCB2 (106968579): 1-phosphatidylinositol 4,5-bisphosphate phosphodiesterase beta-2 isoform X1 [K05858; EC 3.1.4.11]
* PLCB4 (106976431): 1-phosphatidylinositol 4,5-bisphosphate phosphodiesterase beta-4 isoform X1 [K05858; EC 3.1.4.11]
* PLCB1 (106976432): 1-phosphatidylinositol 4,5-bisphosphate phosphodiesterase beta-1 isoform X1 [K05858; EC 3.1.4.11]
* PLCB3 (106981698): 1-phosphatidylinositol 4,5-bisphosphate phosphodiesterase beta-3 isoform X1 [K05858; EC 3.1.4.11]
* VDAC1 (106984918): voltage-dependent anion channel protein 1 [K05862]
* 106970551: solute carrier family 25 (mitochondrial adenine nucleotide translocator), member 4/5/6/31 [K05863]
* SLC25A5 (106970899): solute carrier family 25 (mitochondrial adenine nucleotide translocator), member 4/5/6/31 [K05863]
* SLC25A6 (106982044): solute carrier family 25 (mitochondrial adenine nucleotide translocator), member 4/5/6/31 [K05863]
* SLC25A4 (106982226): solute carrier family 25 (mitochondrial adenine nucleotide translocator), member 4/5/6/31 [K05863]
* SLC25A31 (106988175): solute carrier family 25 (mitochondrial adenine nucleotide translocator), member 4/5/6/31 [K05863]
* PRKCD (106987049): protein kinase C delta type [K06068; EC 2.7.11.13]
* COL1A2 (106969999): collagen type I alpha [K06236]
* COL1A1 (106985166): collagen type I alpha [K06236]
* CD36 (106982490): platelet glycoprotein 4 [K06259]
* PPP1CC (106967586): serine/threonine-protein phosphatase PP1-gamma catalytic subunit [K06269; EC 3.1.3.16]
* PPP1CB (106967920): serine/threonine-protein phosphatase PP1-beta catalytic subunit [K06269; EC 3.1.3.16]
* PPP1CA (106971182): serine/threonine-protein phosphatase PP1-alpha catalytic subunit [K06269; EC 3.1.3.16]
* SLC2A4 (106972419): solute carrier family 2, facilitated glucose transporter member 4 [K07191]
* MTOR (106984907): serine/threonine-protein kinase mTOR isoform X2 [K07203; EC 2.7.11.1]
* PPARA (106967316): peroxisome proliferator-activated receptor alpha [K07294]
* SLC2A1 (106970163): solute carrier family 2, facilitated glucose transporter member 1 [K07299]
* RAC2 (106981077): Ras-related C3 botulinum toxin substrate 2 [K07860]
* 113604395: cytochrome b-245 light chain [K08009]
* NCF2 (106975923): neutrophil cytosol factor 2 isoform X1 [K08010]
* NCF1 (106977527): neutrophil cytosol factor 1 isoform X1 [K08011]
* NCF4 (106981033): neutrophil cytosol factor 4 isoform X1 [K08012]
* CPT2 (106975005): carnitine O-palmitoyltransferase 2, mitochondrial isoform X2 [K08766; EC 2.3.1.21]
* PPIF (106969697): peptidyl-prolyl cis-trans isomerase F, mitochondrial isoform X1 [K09565; EC 5.2.1.8]
* AGT (106983558): angiotensinogen [K09821]
* NDUFB11 (106972661): NADH dehydrogenase (ubiquinone) 1 beta subcomplex subunit 11 [K11351]
* NDUFA13 (106969063): NADH dehydrogenase (ubiquinone) 1 alpha subcomplex subunit 13 [K11353]
* TNNI3 (106980877): troponin I, cardiac muscle [K12044]
* NOS3 (106969560): nitric oxide synthase, endothelial isoform X1 [K13242; EC 1.14.13.39]
* TGFB1 (106987682): transforming growth factor beta-1 [K13375]
* TGFB2 (106979500): transforming growth factor beta-2 [K13376]
* TGFB3 (106974351): transforming growth factor beta-3 [K13377]
* VDAC2 (106969683): voltage-dependent anion channel protein 2 [K15040]
* 106976249: voltage-dependent anion channel protein 3 [K15041]
* VDAC3 (106990014): voltage-dependent anion channel protein 3 [K15041]
* IRS1 (106972296): insulin receptor substrate 1 [K16172]
* PTPA (106966299): serine/threonine-protein phosphatase 2A activator [K17605]
* TBC1D4 (106965739): TBC1 domain family member 4 isoform X2 [K17902]
* PRKCZ (106984642): protein kinase C zeta type isoform X1 [K18952; EC 2.7.11.13]
* CPT1B (106987645): carnitine O-palmitoyltransferase 1, muscle isoform isoform X2 [K19523; EC 2.3.1.21]
* PRKCB (106970449): protein kinase C beta type isoform X1 [K19662; EC 2.7.11.13]
* PRKCG (106980855): protein kinase C gamma type isoform X1 [K19663; EC 2.7.11.13]
* COL3A1 (106979719): collagen type III alpha [K19720]
* AGER (106983491): receptor for advanced glycosylation end products [K19722]
* CYBB (106982016): cytochrome b-245 heavy chain [K21421; EC 1.-.-.-]
* MPC2 (106966217): mitochondrial pyruvate carrier 2 [K22139]
* SMAD3 (106980367): mothers against decapentaplegic homolog 3 [K23605]
* PARP1 (106968624): poly [ADP-ribose] polymerase 1 isoform X1 [K24070; EC 2.4.2.30]

The pathway described above: Diabetic cardiomyopathy - Acinonyx jubatus (cheetah)
KEGG pathway aju05415
Class: Human Diseases > Cardiovascular disease
